Organism: Salegentibacter mishustinae F1, genome GCF_020310005.1 (Bacteroidota); 8 of 12 orthologous groups of one pathway present.

- AtpA, FoF1-type ATP synthase, alpha subunit (COG0056; EC 7.1.2.2): LDL76_RS05555 (WP_057482406.1, 526 aa)
- AtpD, FoF1-type ATP synthase, beta subunit (COG0055; EC 7.1.2.2): LDL76_RS04005 (WP_225573384.1, 504 aa)
- AtpG, FoF1-type ATP synthase, gamma subunit (COG0224; EC 7.1.2.2): LDL76_RS05560 (WP_225573626.1, 286 aa)
- AtpH, FoF1-type ATP synthase, delta subunit (COG0712; EC 7.1.2.2): LDL76_RS05550 (WP_225573625.1, 184 aa)
- AtpC, FoF1-type ATP synthase, epsilon subunit (COG0355; EC 7.1.2.2): LDL76_RS04000 (WP_057482805.1, 97 aa)
- AtpB, FoF1-type ATP synthase, membrane subunit a (COG0356; EC 7.1.2.2): LDL76_RS05535 (WP_225573624.1, 363 aa)
- AtpF, FoF1-type ATP synthase, membrane subunit b or b' (COG0711; EC 7.1.2.2): LDL76_RS05545 (WP_070055404.1, 164 aa)
- AtpE, FoF1-type ATP synthase, membrane subunit c/Archaeal/vacuolar-type H+-ATPase, subunit K (COG0636; EC 7.1.2.2): LDL76_RS05540 (WP_057482403.1, 76 aa)
Not found in this genome: AtpI (COG3312), AtpZ (COG5336), Atp1 (COG5756), AtpR (COG5757)

Pathway or system: FoF1-type ATP synthase.
